A KEGG organism pathway
Organism: Acinetobacter schindleri (Prokaryotes > Bacteria > other Gammaproteobacteria > Acinetobacter)
The steps and any description are KEGG's general ones. This genome's genes are matched to them by orthology.
Only part of this genome's gene assignments is listed here.

## Reactions
- 2-Hydroxy-2,4-pentadienoate => 4-Hydroxy-2-oxopentanoate. 2-Hydroxy-2,4-pentadienoate + H2O <=> 4-Hydroxy-2-oxopentanoate (R02601, EC 4.2.1.80). Catalysed by 2-keto-4-pentenoate hydratase: mhpD (AsACE_CH00350).
- 4-Hydroxy-2-oxopentanoate => Pyruvate + Acetaldehyde. Acetaldehyde + Pyruvate <=> 4-Hydroxy-2-oxopentanoate (R00750, EC 4.1.3.39). Catalysed by 4-hydroxy-2-oxovalerate/4-hydroxy-2-oxohexanoate aldolase: nahM (AsACE_CH00352).

Name of this pathway: Dioxin degradation - Acinetobacter schindleri
KEGG pathway asj00621
Class: Metabolism > Xenobiotics biodegradation and metabolism

Dioxins and dioxin-like compounds, including PCDDs, PCDFs and PCBs, are persistent organic pollutants (POPs) that are resistant to environmental degradation. However, POPs can be degraded by certain microorganisms with acquisition of a novel set of enzymes, such as biphenyl degradation by Paraburkholderia xenovorans LB400 involving four novel enzymes encoded in operon-like structures. DDT, another POP, and carbazol are also known to be degraded in similar pathways.
